Organism: Ehrlichia chaffeensis Arkansas, genome GCF_000013145.1 (Alphaproteobacteria); 3 of 10 orthologous groups of one pathway present.

- AcoB, Pyruvate/2-oxoglutarate/acetoin dehydrogenase complex, dehydrogenase (E1) component, beta subunit (COG0022; EC 1.2.4.1): ECH_RS00625 (WP_011452429.1, 332 aa)
- AceF, Pyruvate/2-oxoglutarate dehydrogenase complex, dihydrolipoamide acyltransferase (E2) component (COG0508; EC 2.3.1.12): ECH_RS00430 (WP_011452393.1, 416 aa), ECH_RS04330 (WP_006010491.1, 404 aa)
- AcoA, TPP-dependent pyruvate or acetoin dehydrogenase subunit alpha (COG1071; EC 1.2.4.1): ECH_RS00925 (WP_006010516.1, 327 aa)
Not found in this genome: PorA (COG0674), PorB (COG1013), PorG (COG1014), PorD (COG1144), PflD (COG1882), AceE (COG2609), PDC1 (COG3961)

Pathway or system: Pyruvate oxidation.
